Organism: Lotus japonicus
Source: MapMan bin assignment (MapMan store resource 543)

Genes assigned to this bin (1):
- lotjagi5g1v0252500

MapMan bin: Solute transport > carrier-mediated transport > CDF superfamily > CDF family > iron/zinc cation transporter (Fe/Zn-CDF)
Identifier: 24.2.9.2.1
Parent bin: Solute transport > carrier-mediated transport > CDF superfamily > CDF family
